Molybdopterin biosynthesis in Pycnonotus jocosus

Class: Cofactor biosynthesis. Proteins placed by automatic annotation (unreviewed entries).

Member: molybdopterin molybdotransferase (EC 2.10.1.1); molybdopterin adenylyltransferase (EC 2.7.7.75). Genes: Gphn (PYCJOC_R07667, A0A7L2PG32)
  adenylyl-molybdopterin + molybdate = Mo-molybdopterin + AMP + H(+) [RHEA:35047]
  molybdopterin + ATP + H(+) = adenylyl-molybdopterin + diphosphate [RHEA:31331]
Other members. Genes: Mocs1_0 (PYCJOC_R14355, A0A7L2PEC9)
